Organism: Avicennia marina
Source: MapMan bin assignment (PLAZA 5.0)

Kinase (1):
MSTRG.21742

MapMan bin: Cellular respiration > pyruvate oxidation > mitochondrial pyruvate dehydrogenase complex > regulation
Identifier: 2.2.1.4
Parent bin: Cellular respiration > pyruvate oxidation > mitochondrial pyruvate dehydrogenase complex
Child terms with annotated genes: Cellular respiration > pyruvate oxidation > mitochondrial pyruvate dehydrogenase complex > regulation > pyruvate dehydrogenase kinase (1)
